L-methionine biosynthesis via salvage pathway in Pseudomonas laurentiana

Class: Amino-acid biosynthesis. Proteins placed by automatic annotation (unreviewed entries).

Sub-pathway: L-methionine from S-methyl-5-thio-alpha-D-ribose 1-phosphate
Step 1 of 6: S-methyl-5-thioribose-1-phosphate isomerase (EC 5.3.1.23). Genes: mtnA (G3O07_04770, A0A6I5RNM0)
  5-(methylsulfanyl)-alpha-D-ribose 1-phosphate = 5-(methylsulfanyl)-D-ribulose 1-phosphate [RHEA:19989]
  5-deoxy-alpha-D-ribose 1-phosphate = 5-deoxy-D-ribulose 1-phosphate [RHEA:61296]
Step 2 of 6: methylthioribulose 1-phosphate dehydratase (EC 4.2.1.109). Genes: mtnB (G3O07_09135, A0A6I5RQC2)
  5-(methylsulfanyl)-D-ribulose 1-phosphate = 5-methylsulfanyl-2,3-dioxopentyl phosphate + H2O [RHEA:15549]
Step 3 of 6: acireductone synthase (EC 3.1.3.77). Genes: mtnC (G3O07_09145, A0A6I5RPL0)
  5-methylsulfanyl-2,3-dioxopentyl phosphate + H2O = 1,2-dihydroxy-5-(methylsulfanyl)pent-1-en-3-one + phosphate [RHEA:21700]
Step 5 of 6: acireductone dioxygenase (Ni(2+)-requiring) (EC 1.13.11.53); acireductone dioxygenase (Fe(2+)-requiring) (EC 1.13.11.54). Genes: mtnD (G3O07_09140, A0A6I5RNX7)
  1,2-dihydroxy-5-(methylsulfanyl)pent-1-en-3-one + O2 = 3-(methylsulfanyl)propanoate + CO + formate + 2 H(+) [RHEA:14161]
  1,2-dihydroxy-5-(methylsulfanyl)pent-1-en-3-one + O2 = 4-methylsulfanyl-2-oxobutanoate + formate + 2 H(+) [RHEA:24504]
